Creatine biosynthesis in Fusarium pseudograminearum CS3096

Class: Amine and polyamine biosynthesis. Proteins placed by automatic annotation (unreviewed entries).

Other members. Genes: FPSE_05438 (K3VIL2)
